Organism: Serinibacter salmoneus. Proteins placed by automatic annotation (unreviewed entries).

Member: 3-hydroxyacyl-CoA dehydrogenase (EC 1.1.1.35). Genes: ATL40_1127 (A0A2A9CYT5)
  a (3S)-3-hydroxyacyl-CoA + NAD(+) = a 3-oxoacyl-CoA + NADH + H(+) [RHEA:22432]

Pathway: fatty acid beta-oxidation (lipid metabolism) in Serinibacter salmoneus.
